Valine, leucine and isoleucine degradation in Babesia bovis T2Bo
Subsystem of Path2Models BMID000000140622, a genome-scale metabolic model of Babesia bovis T2Bo. It holds 11 reactions and 7 genes.
The model assigns no subsystems; reactions are grouped by the KEGG pathway of their KEGG reaction, so a group may be only a fragment of its pathway. Arrows are two-way because the pipeline did not curate directions.

reaction | equation | compartment | EC | gene rule | PMID
MNXR341_i: Acetyl-CoA:acetyl-CoA C-acetyltransferase | CoA + acetoacetyl-CoA(4-) <=> 2 acetyl-CoA(4-) | intracellular | 2.3.1.16, 2.3.1.9 | BBOV_I002980 | -
MNXR60447_i: R07603 | 2 H(+) + (S)-3-methyl-2-oxovalerate + Thiamine diphosphate <=> CO(2) + 2-Methyl-1-hydroxybutyl-TPP | intracellular | 1.2.4.4 | BBOV_III008200 or BBOV_IV008190 or BBOV_II001300 or BBOV_IV007190 | -
MNXR60448_i: R07604 | H(+) + [Dihydrolipoyllysine-residue (2-methylpropanoyl)transferase] S-(2-methylbutanoyl)dihydrolipoyllysine + Thiamine diphosphate <=> 2-Methyl-1-hydroxybutyl-TPP + Enzyme N6-(lipoyl)lysine | intracellular | 1.2.4.4 | BBOV_III008200 or BBOV_IV008190 or BBOV_II001300 or BBOV_IV007190 | -
MNXR60456_i: enzyme N6-(dihydrolipoyl)lysine:NAD+ oxidoreductase | H(+) + NADH(2-) + Enzyme N6-(lipoyl)lysine <=> dihydrolipoylprotein + NAD(+) | intracellular | 1.8.1.4 | BBOV_IV007190 or BBOV_I002070 or BBOV_IV004840 or BBOV_II001300 or BBOV_III008200 or BBOV_IV008190 | -
MNXR59455_i: (S)-2-methylbutanoyl-CoA:enzyme N6-(dihydrolipoyl)lysine S-(2-methylbutanoyl)transferase | dihydrolipoylprotein + 2-methylbutanoyl-CoA <=> CoA + [Dihydrolipoyllysine-residue (2-methylpropanoyl)transferase] S-(2-methylbutanoyl)dihydrolipoyllysine | intracellular | 2.3.1.168 | BBOV_II001300 or BBOV_III008200 or BBOV_IV007190 or BBOV_IV008190 | -
MNXR15106_i: 2-methylpropanoyl-CoA:enzyme N6-(dihydrolipoyl)lysine S-(2-methylpropanoyl)transferase | dihydrolipoylprotein + isobutyryl-CoA <=> CoA + [Dihydrolipoyllysine-residue (2-methylpropanoyl)transferase] S-(2-methylpropanoyl)dihydrolipoyllysine | intracellular | 2.3.1.168 | BBOV_II001300 | -
MNXR60444_i: R07600 | H(+) + [Dihydrolipoyllysine-residue (2-methylpropanoyl)transferase] S-(2-methylpropanoyl)dihydrolipoyllysine + Thiamine diphosphate <=> 2-Methyl-1-hydroxypropyl-TPP + Enzyme N6-(lipoyl)lysine | intracellular | 1.2.4.4 | BBOV_III008200 or BBOV_IV008190 | -
MNXR60443_i: R07599 | 2 H(+) + 3-methyl-2-oxobutanoate + Thiamine diphosphate <=> CO(2) + 2-Methyl-1-hydroxypropyl-TPP | intracellular | 1.2.4.4 | BBOV_III008200 or BBOV_IV008190 | -
MNXR60445_i: R07601 | 2 H(+) + 4-methyl-2-oxopentanoate + Thiamine diphosphate <=> CO(2) + 3-Methyl-1-hydroxybutyl-TPP | intracellular | 1.2.4.4 | BBOV_III008200 or BBOV_IV008190 | -
MNXR60446_i: R07602 | H(+) + [Dihydrolipoyllysine-residue (2-methylpropanoyl)transferase] S-(3-methylbutanoyl)dihydrolipoyllysine + Thiamine diphosphate <=> 3-Methyl-1-hydroxybutyl-TPP + Enzyme N6-(lipoyl)lysine | intracellular | 1.2.4.4 | BBOV_III008200 or BBOV_IV008190 | -
MNXR15557_i: 3-methylbutanoyl-CoA:enzyme N6-(dihydrolipoyl)lysine S-(3-methylbutanoyl)transferase | dihydrolipoylprotein + isovaleryl-CoA <=> CoA + [Dihydrolipoyllysine-residue (2-methylpropanoyl)transferase] S-(3-methylbutanoyl)dihydrolipoyllysine | intracellular | 2.3.1.168 | BBOV_II001300 | -

Genes: BBOV_IV007190, BBOV_I002070, BBOV_IV004840, BBOV_II001300, BBOV_III008200, BBOV_IV008190, BBOV_I002980